FMN biosynthesis in Pseudomonas protegens Pf-5

Class: Cofactor biosynthesis. Proteins placed by automatic annotation (unreviewed entries).

Sub-pathway: FMN from riboflavin (ATP route)
Step 1 of 1: riboflavin kinase (EC 2.7.1.26); FAD synthase (EC 2.7.7.2). Genes: ribF (PFL_5322, Q4K5U3)
  riboflavin + ATP = FMN + ADP + H(+) [RHEA:14357]
  FMN + ATP + H(+) = FAD + diphosphate [RHEA:17237]
